A KEGG organism pathway
Organism: Maridesulfovibrio salexigens (Prokaryotes > Bacteria > Thermodesulfobacteriota > Maridesulfovibrio)
Genes are placed on KEGG's reference pathway by orthology. The organism may not use every step.

Reactions
Squalene <=> Diploptene (R07322, EC 5.4.99.17). Catalysed by squalene-hopene/tetraprenyl-beta-curcumene cyclase: Desal_1353.
Squalene => Diplopterol. Squalene + H2O <=> Diplopterol (R07323, EC 4.2.1.129). Catalysed by squalene-hopene/tetraprenyl-beta-curcumene cyclase: Desal_1353.

This pathway is Sesquiterpenoid and triterpenoid biosynthesis - Maridesulfovibrio salexigens.
KEGG pathway dsa00909
Class: Metabolism > Metabolism of terpenoids and polyketides
